Organism: Arthrobacter bussei. Proteins placed by automatic annotation (unreviewed entries).

Sub-pathway: D-glyceraldehyde 3-phosphate and acetaldehyde from 2-deoxy-alpha-D-ribose 1-phosphate
Step 2 of 2: deoxyribose-phosphate aldolase (EC 4.1.2.4). Genes: deoC (FNH21_13360, A0A7X1NRR0)
  2-deoxy-D-ribose 5-phosphate = D-glyceraldehyde 3-phosphate + acetaldehyde [RHEA:12821]

Pathway: 2-deoxy-D-ribose 1-phosphate degradation (carbohydrate degradation) in Arthrobacter bussei.
